Thiamine diphosphate biosynthesis in Sphingopyxis witflariensis

Class: Cofactor biosynthesis. Proteins placed by automatic annotation (unreviewed entries).

Sub-pathway: thiamine phosphate from 4-amino-2-methyl-5-diphosphomethylpyrimidine and 4-methyl-5-(2-phosphoethyl)-thiazole
Step 1 of 1: thiamine phosphate synthase (EC 2.5.1.3). Genes: thiE (CDQ91_00360, A0A246K4P2)
  2-(2-carboxy-4-methylthiazol-5-yl)ethyl phosphate + 4-amino-2-methyl-5-(diphosphooxymethyl)pyrimidine + 2 H(+) = thiamine phosphate + CO2 + diphosphate [RHEA:47848]
  2-[(2R,5Z)-2-carboxy-4-methylthiazol-5(2H)-ylidene]ethyl phosphate + 4-amino-2-methyl-5-(diphosphooxymethyl)pyrimidine + 2 H(+) = thiamine phosphate + CO2 + diphosphate [RHEA:47844]
  4-methyl-5-(2-phosphooxyethyl)-thiazole + 4-amino-2-methyl-5-(diphosphooxymethyl)pyrimidine + H(+) = thiamine phosphate + diphosphate [RHEA:22328]

Sub-pathway: thiamine diphosphate from thiamine phosphate
Step 1 of 1: thiamine-phosphate kinase (EC 2.7.4.16). Genes: thiL (CDQ91_12405, A0A246JUW8)
  thiamine phosphate + ATP = thiamine diphosphate + ADP [RHEA:15913]

Not placed at a step:
Member: phosphomethylpyrimidine synthase (EC 4.1.99.17). Genes: thiC (CDQ91_09085, A0A246JXJ1)
  5-amino-1-(5-phospho-beta-D-ribosyl)imidazole + S-adenosyl-L-methionine = 4-amino-2-methyl-5-(phosphooxymethyl)pyrimidine + CO + 5'-deoxyadenosine + formate + L-methionine + 3 H(+) [RHEA:24840]
Member: thiazole synthase (EC 2.8.1.10). Genes: thiG (CDQ91_04580, A0A246K3A7)
  [ThiS sulfur-carrier protein]-C-terminal-Gly-aminoethanethioate + 2-iminoacetate + 1-deoxy-D-xylulose 5-phosphate = [ThiS sulfur-carrier protein]-C-terminal Gly-Gly + 2-[(2R,5Z)-2-carboxy-4-methylthiazol-5(2H)-ylidene]ethyl phosphate + 2 H2O + H(+) [RHEA:26297]
Other members. Genes: thiD (CDQ91_00895, A0A246K4W9)
